A KEGG organism pathway
Organism: Oncorhynchus nerka (sockeye salmon) (Eukaryotes > Animals > Fishes > other Teleostei) (part 2 of 2)
Projected from a reference pathway through KEGG orthologs, so not all of it need apply to this organism.

## Genes
115144552: somatostatin receptor type 2-like [K04218]
115117002: somatostatin receptor type 2-like [K04218]
115117796: somatostatin receptor type 3-like [K04219]
115104322: somatostatin receptor type 5-like [K04219]
115122487: somatostatin receptor type 5-like [K04219]
115117548: somatostatin receptor type 3-like [K04219]
115125752: somatostatin receptor type 5-like [K04221]
115126516: somatostatin receptor type 5-like [K04221]
115128572: protachykinin-like [K05239]
115131422: protachykinin-like [K05239]
115128860: substance-P receptor-like [K04222]
115111220: substance-K receptor-like [K04222]
115146896: substance-P receptor-like [K04222]
115140599: substance-P receptor-like [K04222]
tacr2 (115112661): neuromedin-K receptor-like [K04223]
115144622: neuromedin-K receptor-like [K04223]
115118141: neurokinin-B-like [K05240]
tac3a (115102579): tachykinin-3 [K05240]
115137306: neuromedin-K receptor-like isoform X1 [K04224]
115146568: neuromedin-K receptor-like [K04224]
115146577: neuromedin-K receptor-like [K04224]
115119276: urotensin-2-like [K05248]
115101658: urotensin-2-like [K05248]
uts2 (115139180): urotensin-2 [K05248]
uts2d (115108851): urotensin-2B [K24267]
115118882: urotensin-2 receptor-like [K04241]
115106151: urotensin-2 receptor-like [K04241]
115106309: urotensin-2 receptor-like [K04241]
uts2r1 (115144110): urotensin-2 receptor-like isoform X1 [K04241]
115124045: urotensin-2 receptor-like [K04241]
115126114: urotensin-2 receptor-like [K04241]
avp (115111070): vasotocin-neurophysin VT 2 [K05242]
115123306: vasotocin-neurophysin VT 1 [K05242]
115101206: vasotocin-neurophysin VT 1 [K05242]
115106910: arg8-vasotocin receptor-like [K04226]
115144833: arg8-vasotocin receptor-like [K04226]
115133206: arg8-vasotocin receptor-like isoform X1 [K04226]
115134783: arg8-vasotocin receptor-like [K04226]
115143160: oxytocin receptor-like [K04228]
115143758: oxytocin receptor-like [K04228]
115124849: vasopressin V2 receptor-like [K04228]
115145584: vasopressin V2 receptor-like [K04228]
115145939: vasopressin V2 receptor-like [K04228]
115102679: vasopressin V2 receptor-like [K04228]
115112078: prothrombin-like [K01313; EC 3.4.21.5]
115113496: prothrombin-like [K01313; EC 3.4.21.5]
115140619: granzyme A-like isoform X1 [K01352; EC 3.4.21.78]
115140620: granzyme A-like isoform X1 [K01352; EC 3.4.21.78]
115107740: plasminogen-like [K01315; EC 3.4.21.7]
plg (115139428): plasminogen-like [K01315; EC 3.4.21.7]
115143521: trypsin-like [K01312; EC 3.4.21.4]
si:dkey-33m11.8 (115144779): trypsin-like [K01312; EC 3.4.21.4]
115101444: trypsin-2-like [K01312; EC 3.4.21.4]
115132422: trypsin I-P1-like [K01312; EC 3.4.21.4]
zmp:0000001088 (115101682): trypsin-like [K01312; EC 3.4.21.4]
115101757: trypsin-2-like [K01312; EC 3.4.21.4]
115101804: trypsin-like [K01312; EC 3.4.21.4]
115127848: kallikrein-8-like [K01312; EC 3.4.21.4]
115128035: serine protease 3-like [K01312; EC 3.4.21.4]
115140821: trypsin-1-like [K01312; EC 3.4.21.4]
115140860: trypsin-like [K01312; EC 3.4.21.4]
prss1 (115140861): trypsin-3 [K01312; EC 3.4.21.4]
115140862: trypsin-2 [K01312; EC 3.4.21.4]
115128276: trypsin-3-like [K01312; EC 3.4.21.4]
115101767: trypsin-2-like [K01312; EC 3.4.21.4]
115140858: trypsin-2-like [K01312; EC 3.4.21.4]
115128873: proteinase-activated receptor 1-like [K03914]
115123410: proteinase-activated receptor 1-like [K03914]
f2r (115140175): proteinase-activated receptor 1-like [K03914]
115121110: proteinase-activated receptor 2-like [K04234]
115123413: proteinase-activated receptor 2-like isoform X1 [K04234]
115111710: proteinase-activated receptor 3-like [K04235]
115123408: proteinase-activated receptor 3-like [K04235]
115140174: proteinase-activated receptor 3-like isoform X1 [K04235]
115117328: proteinase-activated receptor 3-like [K04235]
115129935: proteinase-activated receptor 4-like [K04236]
115131175: proteinase-activated receptor 4-like [K04236]
115128923: prolactin-releasing peptide receptor-like [K04314]
115104695: prolactin-releasing peptide receptor-like [K04314]
115104725: prolactin-releasing peptide receptor-like [K04314]
115142116: prolactin-releasing peptide receptor-like isoform X1 [K04314]
115111038: prolactin-releasing peptide receptor-like [K04314]
115137652: prolactin-releasing peptide receptor-like [K04314]
prlh2r (115146524): prolactin-releasing peptide receptor-like [K04314]
115140579: prolactin-releasing peptide receptor-like [K04314]
115117030: prolactin-releasing peptide receptor-like [K04314]
pmchl (115128892): pro-MCH 1 [K05229]
pmch (115107066): uncharacterized protein LOC115107066 isoform X1 [K05229]
115133033: pro-MCH 2-like [K05229]
115147019: pro-MCH 2 [K05229]
115104284: melanin-concentrating hormone receptor 1-like [K04320]
115143576: melanin-concentrating hormone receptor 1-like [K04320]
mchr2a (115115083): melanin-concentrating hormone receptor 2 [K05054]
115126407: melanin-concentrating hormone receptor 1-like [K05054]
115116677: melanin-concentrating hormone receptor 2-like [K05054]
115137690: glycoprotein hormones alpha chain 2 [K08522]
115138932: glycoprotein hormones alpha chain 1-like [K08522]
115146561: glycoprotein hormones alpha chain 2-like [K08522]
115146673: glycoprotein hormones alpha chain 1 [K08522]
fshr (115144066): lutropin-choriogonadotropic hormone receptor-like [K04247]
lhb (115144338): gonadotropin subunit beta-2 [K08521]
115112836: lutropin-choriogonadotropic hormone receptor-like [K04248]
lhcgr (115144366): lutropin-choriogonadotropic hormone receptor-like [K04248]
115122494: thyrotropin subunit beta-like [K05251]
tshba (115145372): thyrotropin subunit beta [K05251]
gpha2 (115133748): glycoprotein hormone alpha-2 [K25483]
gphb5 (115138992): glycoprotein hormone beta-5 [K25484]
115127192: glycoprotein hormone beta-5-like [K25484]
115123134: thyrotropin receptor-like [K04249]
115107897: thyrotropin receptor-like [K04249]
115110444: prostaglandin E2 receptor EP1 subtype-like [K04258]
115110578: prostaglandin E2 receptor EP1 subtype-like isoform X1 [K04258]
115103521: prostaglandin E2 receptor EP1 subtype-like [K04258]
115109939: prostaglandin E2 receptor EP1 subtype-like [K04258]
115138246: LOW QUALITY PROTEIN: prostaglandin E2 receptor EP2 subtype-like [K04259]
115107332: prostaglandin E2 receptor EP2 subtype-like [K04259]
115123969: prostaglandin E2 receptor EP2 subtype-like [K04259]
115145874: prostaglandin E2 receptor EP2 subtype-like [K04259]
ptger3 (115139525): prostaglandin E2 receptor EP3 subtype [K04260]
115111854: prostaglandin E2 receptor EP4 subtype-like [K04261]
115120670: prostaglandin E2 receptor EP4 subtype-like [K04261]
115101077: prostaglandin E2 receptor EP4 subtype-like [K04261]
115107378: prostaglandin E2 receptor EP4 subtype-like [K04261]
ptger4c (115101593): prostaglandin E2 receptor EP4 subtype-like [K04261]
115140305: prostaglandin E2 receptor EP4 subtype-like isoform X1 [K04261]
ptgfr (115108854): prostaglandin F2-alpha receptor [K04262]
115142117: prostacyclin receptor-like [K04263]
115137085: prostacyclin receptor-like [K04263]
115108069: thromboxane A2 receptor-like [K04264]
tbxa2r (115109045): thromboxane A2 receptor-like [K04264]
115135871: adenosine receptor A1-like [K04265]
115120941: uncharacterized protein LOC115120941 [K04265]
115143785: adenosine receptor A3-like [K04265]
115143786: adenosine receptor A1-like [K04265]
115143787: adenosine receptor A1-like [K04265]
adora1b (115123462): adenosine receptor A1-like [K04265]
115145345: adenosine receptor A1-like [K04265]
115101610: adenosine receptor A1-like [K04265]
115116126: adenosine receptor A1-like [K04265]
115111479: adenosine receptor A2b-like [K04266]
115121835: adenosine receptor A2b-like [K04266]
115125719: adenosine receptor A2b-like [K04266]
115139910: adenosine receptor A2b-like [K04266]
115135921: adenosine receptor A2b-like [K04267]
adora2b (115105532): adenosine receptor A2b [K04267]
115123196: P2Y purinoceptor 2-like [K04269]
115127384: P2Y purinoceptor 2-like [K04269]
115119322: P2Y purinoceptor 1-like [K04270]
115120450: uracil nucleotide/cysteinyl leukotriene receptor-like [K04270]
115143629: P2Y purinoceptor 1-like [K04270]
115143916: P2Y purinoceptor 1-like [K04270]
115123640: P2Y purinoceptor 1-like [K04270]
115101689: P2Y purinoceptor 1-like [K04270]
115129412: P2Y purinoceptor 4-like isoform X1 [K04271]
p2ry4 (115131155): P2Y purinoceptor 4 [K04271]
si:dkey-6n21.13 (115133752): P2Y purinoceptor 3-like [K04271]
115116719: P2Y purinoceptor 3-like [K04272]
115117500: P2Y purinoceptor 3-like [K04272]
115135822: lysophosphatidic acid receptor 6-like [K04273]
115105644: lysophosphatidic acid receptor 6-like [K04273]
si:dkey-3k24.8 (115137889): lysophosphatidic acid receptor 6-like [K04273]
lpar6a (115125531): lysophosphatidic acid receptor 6-like [K04273]
115133327: lysophosphatidic acid receptor 6-like isoform X1 [K04273]
p2ry10 (115115385): putative P2Y purinoceptor 10 [K04274]
gpr171 (115137157): probable G-protein coupled receptor 171 isoform X1 [K04299]
115137160: P2Y purinoceptor 14-like isoform X1 [K04299]
115129179: P2Y purinoceptor 8-like isoform X1 [K08386]
115129855: P2Y purinoceptor 8-like [K08386]
p2ry8 (115107537): P2Y purinoceptor 8 [K08386]
115125145: P2Y purinoceptor 8-like [K08386]
115110544: P2Y purinoceptor 11-like [K08387]
115104252: P2Y purinoceptor 11-like [K08387]
115120671: P2Y purinoceptor 11-like [K08387]
115119387: P2Y purinoceptor 13-like [K08388]
115119389: P2Y purinoceptor 13-like [K08388]
115117510: P2Y purinoceptor 13-like isoform X1 [K08388]
115117512: P2Y purinoceptor 13-like [K08388]
115117513: P2Y purinoceptor 14-like [K08388]
115138311: cannabinoid receptor type 1A-like [K04277]
115107650: cannabinoid receptor type 1A-like isoform X1 [K04277]
cnr1 (115139594): cannabinoid receptor 1 [K04277]
115146674: cannabinoid receptor type 1A-like [K04277]
115105389: cannabinoid receptor 2-like [K04278]
115141209: cannabinoid receptor 2-like [K04278]
115138294: platelet-activating factor receptor-like [K04279]
115146519: platelet-activating factor receptor-like [K04279]
gnrh3 (115135081): progonadoliberin-3 [K05252]
gnrh2 (115143601): progonadoliberin-2 [K05252]
115146243: progonadoliberin-2-like [K05252]
115129024: gonadotropin-releasing hormone II receptor-like [K04280]
115142043: LOW QUALITY PROTEIN: gonadotropin-releasing hormone II receptor-like [K04280]
115131510: gonadotropin-releasing hormone II receptor-like [K04280]
115114538: gonadotropin-releasing hormone II receptor-like [K04280]
115108913: gonadotropin-releasing hormone II receptor-like [K04280]
115134752: gonadotropin-releasing hormone II receptor-like [K04280]
trh (115131849): pro-thyrotropin-releasing hormone-A-like [K05253]
115101627: pro-thyrotropin-releasing hormone-A [K05253]
trhrb (115128983): thyrotropin-releasing hormone receptor-like [K04282]
115142091: thyrotropin-releasing hormone receptor-like [K04282]
115101675: thyrotropin-releasing hormone receptor-like [K04282]
115132842: thyrotropin-releasing hormone receptor-like [K04282]
115115058: thyrotropin-releasing hormone receptor-like [K04282]
115109341: thyrotropin-releasing hormone receptor-like [K04282]
trhr2 (115134771): thyrotropin-releasing hormone receptor-like [K04282]
mtnr1al (115120909): melatonin receptor type 1A-like [K04285]
115137324: melatonin receptor type 1A-A-like [K04285]
115145795: melatonin receptor type 1A-A [K04285]
115118395: melatonin receptor type 1B-B-like [K04286]
115141313: melatonin receptor type 1B-like [K04286]
lpar1 (115121548): lysophosphatidic acid receptor 1 [K04289]
115124916: lysophosphatidic acid receptor 2-like [K04291]
lpar2a (115110095): lysophosphatidic acid receptor 2-like [K04291]
lpar3 (115139550): lysophosphatidic acid receptor 3 [K04294]
lpar5b (115137585): lysophosphatidic acid receptor 4-like [K04275]
115101684: lysophosphatidic acid receptor 6-like [K04275]
115132847: lysophosphatidic acid receptor 6-like [K04275]
lpar4 (115126015): lysophosphatidic acid receptor 4-like [K04275]
s1pr1 (115108139): sphingosine 1-phosphate receptor 1 [K04288]
115110548: sphingosine 1-phosphate receptor 2-like [K04292]
115104246: sphingosine 1-phosphate receptor 2-like [K04292]
115106012: sphingosine 1-phosphate receptor 3-like isoform X1 [K04290]
115145458: sphingosine 1-phosphate receptor 3-like [K04290]
115108333: LOW QUALITY PROTEIN: sphingosine 1-phosphate receptor 3-like [K04290]
115108214: sphingosine 1-phosphate receptor 4 [K04293]
115109187: sphingosine 1-phosphate receptor 4 [K04293]
115110617: sphingosine 1-phosphate receptor 1-like [K04295]
115110618: sphingosine 1-phosphate receptor 1-like [K04295]
s1pr5b (115116323): sphingosine 1-phosphate receptor 1-like [K04295]
115142101: leukotriene B4 receptor 1-like [K04296]
115137928: leukotriene B4 receptor 1-like [K04296]
115113779: leukotriene B4 receptor 1-like [K04296]
115113783: leukotriene B4 receptor 1-like [K04296]
115113784: leukotriene B4 receptor 1-like [K04296]
115133381: leukotriene B4 receptor 1-like isoform X1 [K04296]
115133384: leukotriene B4 receptor 1-like [K04296]
115117649: type-2 angiotensin II receptor-like [K04296]
115112541: leukotriene B4 receptor 1-like [K04296]
ltb4r2b (115113990): leukotriene B4 receptor 1-like isoform X1 [K04297]
115101733: leukotriene B4 receptor 1-like [K04297]
rln1 (115115011): relaxin-3-like [K22000]
insl5a (115145352): relaxin-3-like [K22001]
115117257: relaxin-3-like [K22001]
115129553: relaxin receptor 1-like [K04306]
rxfp1 (115130818): relaxin receptor 1 [K04306]
115104792: relaxin receptor 1-like [K04307]
115136266: relaxin receptor 1-like [K04307]
rxfp3 (115128938): relaxin-3 receptor 1 [K08397]
115104740: relaxin-3 receptor 1-like [K08397]
115129025: relaxin-3 receptor 1-like [K08397]
115107392: relaxin-3 receptor 1-like [K08397]
115113999: relaxin-3 receptor 1-like [K08397]
115145451: relaxin-3 receptor 1-like [K08397]
rxfp3.3a2 (115115857): relaxin-3 receptor 1-like [K08397]
115127277: relaxin-3 receptor 1-like [K08397]
rxfp3.3b (115134806): relaxin-3 receptor 1-like [K08397]
115141848: cysteinyl leukotriene receptor 2-like isoform X1 [K04322]
115143806: cysteinyl leukotriene receptor 2-like [K04322]
115125765: cysteinyl leukotriene receptor 1-like [K04322]
115126377: cysteinyl leukotriene receptor 1-like [K04322]
115136450: cysteinyl leukotriene receptor 2-like [K04323]
115105713: cysteinyl leukotriene receptor 2-like [K04323]
cysltr2b (115123592): cysteinyl leukotriene receptor 2-like [K04323]
115121139: calcitonin-1-like isoform X1 [K12332]
115144748: calcitonin gene-related peptide-like isoform X1 [K12332]
115116663: calcitonin-1 isoform X1 [K12332]
115134507: calcitonin-1-like isoform X1 [K12332]
115111115: ADM-like [K12333]
115112816: ADM-like [K12333]
115144737: ADM-like [K12333]
115134800: ADM-like [K12333]
115107030: protein ADM2-like [K25343]
adm2b (115114971): protein ADM2-like [K25343]
115133068: protein ADM2-like [K25343]
115106244: islet amyloid polypeptide-like [K08039]
115133740: calcitonin gene-related peptide 2-like [K08039]
calcr (115128820): calcitonin gene-related peptide type 1 receptor-like [K04576]
115122636: calcitonin gene-related peptide type 1 receptor-like [K04576]
115110681: calcitonin gene-related peptide type 1 receptor [K04577]
115113424: calcitonin gene-related peptide type 1 receptor-like [K04577]
115132271: calcitonin gene-related peptide type 1 receptor-like isoform X1 [K04577]
115102290: calcitonin gene-related peptide type 1 receptor-like [K04577]
115104559: corticoliberin-1-like [K05256]
115131088: corticoliberin-like [K05256]
115114376: corticoliberin-1-like [K05256]
115103123: corticoliberin-like [K05256]
115107310: UI-like [K23142]
uts1 (115140480): urocortin [K23142]
115143746: urocortin-3-like [K05257]
115104025: corticotropin-releasing factor receptor 1-like [K04578]
115110128: corticotropin-releasing factor receptor 1-like [K04578]
115114577: corticotropin-releasing factor receptor 2-like isoform X1 [K04579]
crhr2 (115102941): corticotropin-releasing factor receptor 2-like [K04579]
115141560: glucagon receptor-like [K04580]
gipr (115137030): glucagon receptor-like [K04580]
115129976: glucagon-1 [K05259]
115130786: glucagon-1-like [K05259]
115145080: glucagon-2 [K05259]
115115332: glucagon-1-like [K05259]
115106186: glucagon receptor-like [K04583]
glp2r (115144147): glucagon-like peptide 2 receptor isoform X1 [K04582]
115107165: glucagon-like peptide 2 receptor [K04582]
ghrh (115136877): VIP peptides-like [K05260]
115108718: growth hormone-releasing hormone receptor-like [K04584]
ghrhrl (115108857): growth hormone-releasing hormone receptor [K04584]
pth2 (115146592): tuberoinfundibular peptide of 39 residues [K23143]
pth3r (115107205): parathyroid hormone/parathyroid hormone-related peptide receptor-like [K04585]
115101567: parathyroid hormone/parathyroid hormone-related peptide receptor-like [K04585]
115114575: parathyroid hormone/parathyroid hormone-related peptide receptor-like [K04585]
115119027: parathyroid hormone 2 receptor-like [K04586]
115129627: parathyroid hormone 2 receptor-like isoform X1 [K04586]
pth2ra (115115604): parathyroid hormone 2 receptor-like [K04586]
115134294: parathyroid hormone 2 receptor-like [K04586]
115105165: glucagon family neuropeptides-like isoform X1 [K05262]
adcyap1a (115130377): glucagon family neuropeptides isoform X1 [K05262]
adcyap1r1b (115123561): LOW QUALITY PROTEIN: pituitary adenylate cyclase-activating polypeptide type I receptor-like [K04587]
115126870: uncharacterized protein LOC115126870 [K04587]
sctr (115116532): secretin receptor [K04588]
vip (115136316): VIP peptides-like [K05264]
115113148: VIP peptides-like [K05264]
115103578: VIP peptides-like [K05264]
ghrhr2 (115107201): vasoactive intestinal polypeptide receptor 1-like [K04589]
vipr1 (115114039): vasoactive intestinal polypeptide receptor 1 [K04589]
vipr1b (115123775): vasoactive intestinal polypeptide receptor-like [K04589]
115145415: pituitary adenylate cyclase-activating polypeptide type I receptor-like [K04589]
115126871: vasoactive intestinal polypeptide receptor 1-like [K04589]
115104985: vasoactive intestinal polypeptide receptor 2-like isoform X1 [K04590]
115130097: vasoactive intestinal polypeptide receptor 2-like [K04590]
115114361: vasoactive intestinal polypeptide receptor 2-like [K04590]
115103133: vasoactive intestinal polypeptide receptor 2-like [K04590]
115138749: metabotropic glutamate receptor 1 [K04603]
115108031: metabotropic glutamate receptor 1 [K04603]
115139274: metabotropic glutamate receptor 1 [K04603]
115145920: metabotropic glutamate receptor 1 [K04603]
115142478: metabotropic glutamate receptor 2-like isoform X1 [K04605]
115142951: metabotropic glutamate receptor 2-like [K04605]
grm2a (115143129): metabotropic glutamate receptor 2-like [K04605]
115145984: metabotropic glutamate receptor 2-like [K04605]
115134210: metabotropic glutamate receptor 3-like [K04606]
115109458: metabotropic glutamate receptor 3-like [K04606]
115135693: metabotropic glutamate receptor 4-like [K04607]
115143500: metabotropic glutamate receptor 4-like isoform X1 [K04607]
115132298: metabotropic glutamate receptor 4-like [K04607]
115101895: metabotropic glutamate receptor 4-like [K04607]
115142226: metabotropic glutamate receptor 5-like [K04604]
115143756: metabotropic glutamate receptor 6-like [K04608]
115137322: metabotropic glutamate receptor 6-like [K04608]
grm6a (115101850): metabotropic glutamate receptor 4-like [K04608]
115131823: metabotropic glutamate receptor 7-like [K04609]
115121707: metabotropic glutamate receptor 8-like [K04610]
115144782: metabotropic glutamate receptor 8-like [K04610]
115134474: metabotropic glutamate receptor 8-like [K04610]
115118076: gamma-aminobutyric acid type B receptor subunit 2-like [K04615]
115104913: gamma-aminobutyric acid type B receptor subunit 1-like [K04615]
gabbr2 (115117124): gamma-aminobutyric acid type B receptor subunit 2 [K04615]
115141149: gamma-aminobutyric acid type B receptor subunit 1-like isoform X1 [K04615]
115112569: probable G-protein coupled receptor 156 [K04617]
gpr156 (115128232): probable G-protein coupled receptor 156 [K04617]
115141106: membrane progestin receptor delta-like [K26169]
115104254: membrane progestin receptor delta-like [K26169]
paqr9 (115121146): membrane progestin receptor epsilon [K26170]
grin1b (115111985): glutamate receptor ionotropic, NMDA 1-like isoform X1 [K05208]
115123415: glutamate receptor ionotropic, NMDA 1-like isoform X1 [K05208]
115101217: glutamate receptor ionotropic, NMDA 1 isoform X1 [K05208]
115110473: LOW QUALITY PROTEIN: glutamate receptor ionotropic, NMDA 2B-like [K05210]
115103507: LOW QUALITY PROTEIN: glutamate receptor ionotropic, NMDA 2B-like [K05210]
grin2ca (115110670): glutamate receptor ionotropic, NMDA 2C-like isoform X1 [K05211]
115119781: glutamate receptor ionotropic, NMDA 2C-like [K05211]
115144568: glutamate receptor ionotropic, NMDA 2C-like [K05211]
115107175: LOW QUALITY PROTEIN: glutamate receptor ionotropic, NMDA 2C-like [K05211]
115128770: glutamate receptor ionotropic, NMDA 2D-like [K05212]
115131656: glutamate receptor ionotropic, NMDA 2D-like [K05212]
grin3bb (115108164): glutamate receptor ionotropic, NMDA 3A-like isoform X1 [K05214]
115124890: glutamate receptor ionotropic, NMDA 3B-like [K05214]
115109127: glutamate receptor ionotropic, NMDA 3B-like [K05214]
115135667: gamma-aminobutyric acid receptor subunit alpha-3-like [K05175]
115129528: gamma-aminobutyric acid receptor subunit alpha-2-like [K05175]
115129734: gamma-aminobutyric acid receptor subunit alpha-5-like [K05175]
115105261: gamma-aminobutyric acid receptor subunit alpha-1-like [K05175]
115105263: gamma-aminobutyric acid receptor subunit alpha-6-like [K05175]
115129931: gamma-aminobutyric acid receptor subunit alpha-6-like [K05175]
gabra1 (115136206): LOW QUALITY PROTEIN: gamma-aminobutyric acid receptor subunit alpha-1-like [K05175]
115136207: gamma-aminobutyric acid receptor subunit alpha-6-like isoform X1 [K05175]
gabra4 (115130769): gamma-aminobutyric acid receptor subunit alpha-6-like [K05175]
115130784: gamma-aminobutyric acid receptor subunit alpha-2-like [K05175]
gabra3 (115101301): gamma-aminobutyric acid receptor subunit alpha-3-like isoform X1 [K05175]
115125074: gamma-aminobutyric acid receptor subunit alpha-6-like [K05175]
115133085: gamma-aminobutyric acid receptor subunit alpha-5-like [K05175]
115146114: gamma-aminobutyric acid receptor subunit alpha-2-like [K05175]
115129733: gamma-aminobutyric acid receptor subunit beta-3-like isoform X1 [K05181]
115105264: gamma-aminobutyric acid receptor subunit beta-2 [K05181]
115136205: gamma-aminobutyric acid receptor subunit beta-2-like [K05181]
115138615: gamma-aminobutyric acid receptor subunit beta-1-like isoform X1 [K05181]
115124841: gamma-aminobutyric acid receptor subunit beta-2-like isoform X1 [K05181]
115133065: gamma-aminobutyric acid receptor subunit beta-3-like isoform X1 [K05181]
115146113: gamma-aminobutyric acid receptor subunit beta-1-like [K05181]
115127152: gamma-aminobutyric acid receptor subunit beta-2-like [K05181]
115132256: gamma-aminobutyric acid receptor subunit delta-like isoform X1 [K05184]
gabrd (115102275): gamma-aminobutyric acid receptor subunit delta isoform X1 [K05184]
115129732: gamma-aminobutyric acid receptor subunit gamma-3-like isoform X1 [K05186]
115105260: gamma-aminobutyric acid receptor subunit gamma-2-like isoform X1 [K05186]
115136208: gamma-aminobutyric acid receptor subunit gamma-2 [K05186]
115133091: gamma-aminobutyric acid receptor subunit gamma-3-like isoform X1 [K05186]
gabrg1 (115146115): gamma-aminobutyric acid receptor subunit gamma-1-like [K05186]
115135269: gamma-aminobutyric acid receptor subunit pi-like isoform X1 [K05189]
gabrp (115119125): gamma-aminobutyric acid receptor subunit pi-like [K05189]
115113347: gamma-aminobutyric acid receptor subunit pi-like [K05189]
115104570: gamma-aminobutyric acid receptor subunit rho-3-like [K05190]
115135567: gamma-aminobutyric acid receptor subunit rho-3-like [K05190]
115138309: gamma-aminobutyric acid receptor subunit rho-1-like [K05190]
115107652: gamma-aminobutyric acid receptor subunit rho-1-like [K05190]
115107653: gamma-aminobutyric acid receptor subunit rho-2-like [K05190]
115139022: gamma-aminobutyric acid receptor subunit rho-2-like [K05190]
115125091: gamma-aminobutyric acid receptor subunit rho-3-like [K05190]
115139589: gamma-aminobutyric acid receptor subunit rho-2-like [K05190]
115139590: gamma-aminobutyric acid receptor subunit rho-1-like [K05190]
115146408: gamma-aminobutyric acid receptor subunit rho-1-like isoform X1 [K05190]
115146595: gamma-aminobutyric acid receptor subunit rho-2-like [K05190]
115135668: gamma-aminobutyric acid receptor subunit beta-4-like [K05192]
115101300: gamma-aminobutyric acid receptor subunit beta-4-like [K05192]
115120958: ly6/PLAUR domain-containing protein 6-like [K25367]
115123360: ly6/PLAUR domain-containing protein 6-like [K25367]
lypd6 (115110043): ly6/PLAUR domain-containing protein 6 [K25367]
115130598: ly6/PLAUR domain-containing protein 6B-like [K25368]
lypd6b (115110032): ly6/PLAUR domain-containing protein 6B [K25368]
115104057: acetylcholine receptor subunit alpha [K04803]
115115434: acetylcholine receptor subunit alpha-like [K04803]
115120331: neuronal acetylcholine receptor subunit alpha-2-like isoform X1 [K04804]
115123002: neuronal acetylcholine receptor subunit alpha-4-like [K04804]
115112191: neuronal acetylcholine receptor subunit alpha-3-like [K04805]
115112812: neuronal acetylcholine receptor subunit alpha-3-like [K04805]
115143989: neuronal acetylcholine receptor subunit alpha-4-like [K04806]
chrna4b (115132794): neuronal acetylcholine receptor subunit alpha-4-like [K04806]
115112193: LOW QUALITY PROTEIN: neuronal acetylcholine receptor subunit alpha-5-like [K04807]
115113610: neuronal acetylcholine receptor subunit alpha-5-like isoform X1 [K04807]
115130697: neuronal acetylcholine receptor subunit alpha-3-like [K04808]
115123507: neuronal acetylcholine receptor subunit alpha-3-like [K04808]
115129462: neuronal acetylcholine receptor subunit alpha-7-like [K04809]
115131776: neuronal acetylcholine receptor subunit alpha-7-like [K04809]
115125758: neuronal acetylcholine receptor subunit alpha-7-like [K04809]
115125769: CHRNA7-FAM7A fusion protein-like [K04809]
115134545: neuronal acetylcholine receptor subunit alpha-7-like [K04809]
115128208: neuronal acetylcholine receptor subunit alpha-7-like isoform X1 [K04809]
chrna9 (115130585): neuronal acetylcholine receptor subunit alpha-9 isoform X1 [K04810]
115105595: neuronal acetylcholine receptor subunit alpha-9-like [K04811]
115136473: neuronal acetylcholine receptor subunit alpha-10-like [K04811]
chrnb1 (115133475): acetylcholine receptor subunit beta [K04812]
115116117: acetylcholine receptor subunit beta-like [K04812]
115130699: neuronal acetylcholine receptor subunit beta-2-like [K04813]
115123508: LOW QUALITY PROTEIN: neuronal acetylcholine receptor subunit beta-2-like [K04813]
chrnb2 (115126110): neuronal acetylcholine receptor subunit beta-2-like [K04813]
115129463: neuronal acetylcholine receptor subunit non-alpha-3-like [K04814]
115118561: neuronal acetylcholine receptor subunit beta-4-like [K04815]
115112190: neuronal acetylcholine receptor subunit beta-4-like [K04815]
115112811: neuronal acetylcholine receptor subunit beta-4-like [K04815]
chrnd (115104984): acetylcholine receptor subunit delta [K04816]
115136268: LOW QUALITY PROTEIN: acetylcholine receptor subunit gamma-like [K04817]
115105625: acetylcholine receptor subunit gamma-like [K04817]
chrng (115119855): acetylcholine receptor subunit gamma-like [K04818]
p2rx1 (115105398): P2X purinoceptor 1 isoform X1 [K05215]
115111327: P2X purinoceptor 2-like [K05216]
p2rx2 (115140543): P2X purinoceptor 2-like [K05216]
115129922: P2X purinoceptor 3-like [K05217]
115131165: P2X purinoceptor 3-like [K05217]
115137715: P2X purinoceptor 3-like [K05217]
115145776: P2X purinoceptor 3-like [K05217]
p2rx4a (115119074): P2X purinoceptor 4-like [K05218]
115139907: P2X purinoceptor 4-like [K05218]
115141808: P2X purinoceptor 5-like isoform X1 [K05219]
115135926: P2X purinoceptor 5-like isoform X1 [K05219]
p2rx5 (115105525): P2X purinoceptor 5-like isoform X1 [K05219]
115136775: P2X purinoceptor 5-like [K05219]
115111008: P2X purinoceptor 7 [K05220]
115139906: P2X purinoceptor 7 [K05220]
115118982: glutamate receptor 1-like [K05197]
115105406: glutamate receptor 1-like isoform X1 [K05197]
115122397: glutamate receptor 1-like [K05197]
115123638: glutamate receptor 1-like [K05197]
115129552: glutamate receptor 2 isoform X1 [K05198]
gria2b (115130814): LOW QUALITY PROTEIN: glutamate receptor 2-like [K05198]
115135807: glutamate receptor 3 isoform X1 [K05199]
115105655: glutamate receptor 3-like isoform X1 [K05199]
115105337: glutamate receptor 4 isoform X1 [K05200]
115136072: glutamate receptor 4-like isoform X1 [K05200]
115120540: glutamate receptor 4-like [K05200]
115117923: glutamate receptor ionotropic, kainate 2-like [K05202]
115139560: glutamate receptor ionotropic, kainate 2 [K05202]
115116850: glutamate receptor ionotropic, kainate 2-like [K05202]
115140899: glutamate receptor ionotropic, kainate 2-like [K05202]
grik3 (115105633): glutamate receptor ionotropic, kainate 3-like [K05203]
115141229: glutamate receptor ionotropic, kainate 3-like [K05203]
115136097: glutamate receptor ionotropic, kainate 4-like isoform X1 [K05204]
grik4 (115137509): glutamate receptor ionotropic, kainate 4-like [K05204]
115141494: glutamate receptor ionotropic, kainate 4-like [K05204]
115142113: glutamate receptor ionotropic, kainate 5-like [K05205]
115131635: glutamate receptor ionotropic, kainate 5-like isoform X1 [K05205]
115128367: LOW QUALITY PROTEIN: glutamate receptor ionotropic, kainate 5-like [K05205]
115135060: glutamate receptor ionotropic, delta-1-like [K05206]
115106389: glutamate receptor ionotropic, delta-1-like isoform X1 [K05206]
115144025: glutamate receptor ionotropic, delta-1-like isoform X1 [K05206]
115113192: glutamate receptor ionotropic, delta-1-like [K05206]
115111156: LOW QUALITY PROTEIN: glutamate receptor ionotropic, delta-2-like [K05207]
grid2 (115139705): glutamate receptor ionotropic, delta-2 isoform X1 [K05207]
glra1 (115124557): glycine receptor subunit alphaZ1-like [K05193]
115116885: glycine receptor subunit alphaZ1-like [K05193]
115112396: glycine receptor subunit alpha-2-like [K05194]
glra2 (115128508): glycine receptor subunit alpha-2 [K05194]
glra3 (115137486): glycine receptor subunit alpha-3-like [K05195]
115122622: glycine receptor subunit alpha-3-like [K05195]
115129162: glycine receptor subunit beta-like [K05196]
glrbb (115130812): glycine receptor subunit beta isoform X1 [K05196]
115135925: transient receptor potential cation channel subfamily V member 1-like isoform X1 [K05222]
tspo (115142982): translocator protein-like [K05770]
115131617: translocator protein-like [K05770]
115105248: glucocorticoid receptor-like isoform X1 [K05771]
115136214: glucocorticoid receptor [K05771]
115127818: glucocorticoid receptor-like [K05771]
115104032: somatotropin-2 [K05438]
smtlb (115136498): somatolactin-like [K05438]
115137594: somatolactin [K05438]
115110133: somatotropin-1 [K05438]
ghra (115111872): growth hormone receptor-like [K05080]
115122219: growth hormone receptor-like [K05080]
115101134: growth hormone receptor-like isoform X1 [K05080]
115140321: growth hormone receptor-like [K05080]
115143886: thyroid hormone receptor alpha-like isoform X1 [K05547]
115106454: thyroid hormone receptor alpha-like [K05547]
115145208: thyroid hormone receptor alpha-like isoform X1 [K05547]
115110066: thyroid hormone receptor alpha [K05547]
115128564: thyroid hormone receptor beta-like isoform X1 [K08362]
thrb (115131435): thyroid hormone receptor beta isoform X1 [K08362]
lepr (115119438): leptin receptor-like isoform X1 [K05062]
115145346: leptin receptor-like [K05062]
115110067: prolactin [K05439]
115145511: prolactin-2 [K05439]
prlrb (115111409): prolactin receptor-like [K05081]
prlra (115106021): prolactin receptor [K05081]
115135950: membrane-associated progesterone receptor component 1-like [K17278]
115105495: membrane-associated progesterone receptor component 1-like [K17278]
115112891: membrane-associated progesterone receptor component 1-like [K17278]
115121857: membrane-associated progesterone receptor component 2-like [K17278]
115124407: membrane-associated progesterone receptor component 2-like [K17278]
tmem97 (115121876): sigma intracellular receptor 2 [K26171]

## Compounds on the reference map, across all species
ATP; ADP; UDP; L-Glutamate; Glycine; L-Aspartate; UTP; beta-Alanine; Adenosine; Taurine; 4-Aminobutanoate; Histamine; Tryptamine; Progesterone; Tyramine; L-Cysteate; L-Noradrenaline; Prostaglandin E2; Prostaglandin F2alpha; 1-Acyl-sn-glycerol 3-phosphate; Prostaglandin D2; Cortisol; Serotonin; L-Adrenaline; Sphinganine 1-phosphate; Prostaglandin I2; Morphine; Melatonin; Thyroxine; Acetylcholine; Leukotriene B4; Leukotriene C4; Thromboxane A2; Triiodothyronine; Dopamine; Octopamine; 2-Acetyl-1-alkyl-sn-glycero-3-phosphocholine; Porphyrin; Leukotriene D4; Leukotriene E4; Sphingosine 1-phosphate; Lipoxin A4; Calcitonin; Anandamide; N-Acetylaspartylglutamate; N-Arachidonyldopamine; N-Oleoyldopamine; 2-Arachidonoylglycerol; Endomorphin-1; Endomorphin-2; Bombesin; L-Homocysteic acid; Palmitoylethanolamide

Name of this pathway: Neuroactive ligand-receptor interaction - Oncorhynchus nerka (sockeye salmon)
KEGG pathway one04080
